Organism: Zingiber officinale. Proteins placed by automatic annotation (unreviewed entries).

Sub-pathway: succinate from succinyl-CoA (ligase route)
Step 1 of 1: succinate--CoA ligase (ADP-forming) (EC 6.2.1.5). Genes: ZIOFF_058237 (A0A8J5F8J9), ZIOFF_047331 (A0A8J5FPB1), ZIOFF_001375 (A0A8J5HUS4), ZIOFF_000061 (A0A8J5HWZ7), ZIOFF_050513 (A0A8J5KQG1), ZIOFF_054018 (A0A8J5KQQ5), ZIOFF_005857 (A0A8J5LRX9)
  succinate + ATP + CoA = succinyl-CoA + ADP + phosphate [RHEA:17661]

Sub-pathway: fumarate from succinate (eukaryal route)
Step 1 of 1: succinate dehydrogenase (EC 1.3.5.1). Genes: ZIOFF_071502 (A0A8J5EUG4), ZIOFF_021333 (A0A8J5H1B4), ZIOFF_020090 (A0A8J5HPE9), ZIOFF_017861 (A0A8J5LPV3)
  a quinone + succinate = fumarate + a quinol [RHEA:40523]

Not placed at a step:
Other members. Genes: ZIOFF_024495 (A0A8J5H2G4), ZIOFF_024496 (A0A8J5L692)

Pathway: tricarboxylic acid cycle (carbohydrate metabolism) in Zingiber officinale.
